Pathway: O-Antigen nucleotide sugar biosynthesis - Sutterella megalosphaeroides
KEGG pathway sutt00541
Organism: Sutterella megalosphaeroides (Prokaryotes > Bacteria > Betaproteobacteria > Sutterella)
Projected from a reference pathway through KEGG orthologs, so not all of it need apply to this organism.
Only part of this genome's gene assignments is listed here.
Class: Metabolism > Glycan biosynthesis and metabolism

## ADP-LDmanHep biosynthesis, sedoheptulose-7P => ADP-LDmanHep (module M00064, complete in this genome)
Step 1: Sedoheptulose 7-phosphate <=> D-glycero-beta-D-manno-Heptose 7-phosphate (R05645, EC 5.3.1.28). Catalysed by D-sedoheptulose 7-phosphate isomerase: gmhA (SUTMEG_20170).
Step 2: D-glycero-beta-D-manno-Heptose 7-phosphate => D-glycero-beta-D-manno-Heptose 1,7-bisphosphate. ATP + D-glycero-beta-D-manno-Heptose 7-phosphate <=> ADP + D-glycero-beta-D-manno-Heptose 1,7-bisphosphate (R05646, EC 2.7.1.167). Catalysed by D-glycero-beta-D-manno-heptose-7-phosphate kinase: waaE (SUTMEG_00490).
Step 3: D-glycero-beta-D-manno-Heptose 1,7-bisphosphate => D-glycero-beta-D-manno-Heptose 1-phosphate. D-glycero-beta-D-manno-Heptose 1,7-bisphosphate + H2O <=> D-glycero-beta-D-manno-Heptose 1-phosphate + Orthophosphate (R05647, EC 3.1.3.82). Catalysed by D-glycero-D-manno-heptose 1,7-bisphosphate phosphatase: gmhB (SUTMEG_00510).
Step 4: D-glycero-beta-D-manno-Heptose 1-phosphate => ADP-D-glycero-beta-D-manno-heptose. ATP + D-glycero-beta-D-manno-Heptose 1-phosphate <=> Diphosphate + ADP-D-glycero-beta-D-manno-heptose (R05644, EC 2.7.7.70). Catalysed by D-glycero-beta-D-manno-heptose 1-phosphate adenylyltransferase: SUTMEG_00520.
Step 5: ADP-D-glycero-beta-D-manno-heptose <=> ADP-L-glycero-beta-D-manno-heptose (R05176, EC 5.1.3.20). Catalysed by ADP-L-glycero-D-manno-heptose 6-epimerase: hldD (SUTMEG_00500).

## CMP-KDO biosynthesis, ribulose-5P => CMP-KDO (module M00063, complete in this genome)
Step 1: D-Ribulose 5-phosphate <=> D-Arabinose 5-phosphate. D-Arabinose 5-phosphate <=> D-Ribulose 5-phosphate (R01530, EC 5.3.1.13). Catalysed by arabinose-5-phosphate isomerase: SUTMEG_00870, SUTMEG_14560.
Step 2: D-Arabinose 5-phosphate => 3-Deoxy-D-manno-octulosonate 8-phosphate. 3-Deoxy-D-manno-octulosonate 8-phosphate + Orthophosphate <=> Phosphoenolpyruvate + D-Arabinose 5-phosphate + H2O (R03254, EC 2.5.1.55). Catalysed by 2-dehydro-3-deoxyphosphooctonate aldolase (KDO 8-P synthase): kdsA1 (SUTMEG_06260).
Step 3: 3-Deoxy-D-manno-octulosonate 8-phosphate => 3-Deoxy-D-manno-octulosonate. 3-Deoxy-D-manno-octulosonate 8-phosphate + H2O <=> 3-Deoxy-D-manno-octulosonate + Orthophosphate (R03350, EC 3.1.3.45). Catalysed by 3-deoxy-D-manno-octulosonate 8-phosphate phosphatase (KDO 8-P phosphatase): SUTMEG_00880.
Step 4: 3-Deoxy-D-manno-octulosonate => CMP-3-deoxy-D-manno-octulosonate. CTP + 3-Deoxy-D-manno-octulosonate <=> Diphosphate + CMP-3-deoxy-D-manno-octulosonate (R03351, EC 2.7.7.38). Catalysed by 3-deoxy-manno-octulosonate cytidylyltransferase (CMP-KDO synthetase): kdsB_1 (SUTMEG_05650), kdsB_2 (SUTMEG_14700).

## dTDP-L-Rha biosynthesis, Glc-1P => dTDP-L-Rha (module M00793, partly present)
Step 1: D-Glucose 1-phosphate => dTDP-glucose. Reaction R02328.
Step 2: dTDP-glucose => dTDP-4-oxo-6-deoxy-D-glucose. dTDP-glucose <=> dTDP-4-oxo-6-deoxy-D-glucose + H2O (R06513, EC 4.2.1.46). Catalysed by dTDP-glucose 4,6-dehydratase: rmlB (SUTMEG_04910).
Step 3: dTDP-4-oxo-6-deoxy-D-glucose <=> dTDP-4-dehydro-beta-L-rhamnose (R06514, EC 5.1.3.13). Catalysed by dTDP-4-dehydrorhamnose 3,5-epimerase: SUTMEG_04580.
Step 4: dTDP-4-dehydro-beta-L-rhamnose => dTDP-L-rhamnose. dTDP-L-rhamnose + NADP+ <=> dTDP-4-dehydro-beta-L-rhamnose + NADPH + H+ (R02777, EC 1.1.1.133). Catalysed by dTDP-4-dehydrorhamnose reductase: SUTMEG_00620.

## GDP-DDmanHep biosynthesis, sedoheptulose-7P => GDP-DDmanHep (module M01028, partly present)
Step 1: Sedoheptulose 7-phosphate <=> D-glycero-alpha-D-manno-Heptose 7-phosphate (R09769, EC 5.3.1.28). Catalysed by D-sedoheptulose 7-phosphate isomerase: gmhA.
Step 2: D-glycero-alpha-D-manno-Heptose 7-phosphate => D-glycero-alpha-D-manno-Heptose 1,7-bisphosphate. Reaction R09770.
Step 3: D-glycero-alpha-D-manno-Heptose 1,7-bisphosphate => D-glycero-alpha-D-manno-Heptose 1-phosphate. D-glycero-alpha-D-manno-Heptose 1,7-bisphosphate + H2O <=> D-glycero-alpha-D-manno-Heptose 1-phosphate + Orthophosphate (R09771, EC 3.1.3.83). Catalysed by D-glycero-D-manno-heptose 1,7-bisphosphate phosphatase: gmhB.
Step 4: D-glycero-alpha-D-manno-Heptose 1-phosphate => GDP-D-glycero-alpha-D-manno-heptose. Reaction R09772.

## Further reactions
- D-Glucose 1-phosphate <=> UDP-glucose. UTP + D-Glucose 1-phosphate <=> Diphosphate + UDP-glucose (R00289, EC 2.7.7.9). Catalysed by UTP--glucose-1-phosphate uridylyltransferase: SUTMEG_00530.
- N-Acetyl-alpha-D-glucosamine 1-phosphate => UDP-N-acetyl-alpha-D-glucosamine. UTP + N-Acetyl-alpha-D-glucosamine 1-phosphate <=> Diphosphate + UDP-N-acetyl-alpha-D-glucosamine (R00416, EC 2.7.7.23). Catalysed by bifunctional UDP-N-acetylglucosamine pyrophosphorylase / glucosamine-1-phosphate N-acetyltransferase: glmU (SUTMEG_02310).

## Modules complete in this genome
- CMP-KDO biosynthesis, ribulose-5P => CMP-KDO (M00063)
- ADP-LDmanHep biosynthesis, sedoheptulose-7P => ADP-LDmanHep (M00064)
